MapMan bin: RNA processing > pre-mRNA splicing > U12-type-intron-specific minor spliceosome > U11 small nuclear ribonucleoprotein particle (snRNP) > protein factor (U11-35K)
Species: Salvia bowleyana
Database: MapMan bin assignment (PLAZA 5.0)
Identifier: 16.2.4.1.1
Parent bin: RNA processing > pre-mRNA splicing > U12-type-intron-specific minor spliceosome > U11 small nuclear ribonucleoprotein particle (snRNP)

Genes assigned to this bin (1):
- SalBow3G0935
